L-lysine degradation via saccharopine pathway in Aspergillus sclerotioniger CBS 115572

Class: Amino-acid degradation. Proteins placed by automatic annotation (unreviewed entries).

Other members. Genes: BO94DRAFT_540759 (A0A317UVA4)
